A KEGG organism pathway
Organism: Ramlibacter tataouinensis (Prokaryotes > Bacteria > Betaproteobacteria > Ramlibacter)
Derived from the reference map by orthology, which does not show that the pathway is active here.

Reaction sequence 1 (genes listed for only part of it):
1) Geranylgeranyl diphosphate => Prephytoene diphosphate. 2 Geranylgeranyl diphosphate <=> Diphosphate + Prephytoene diphosphate (R02065, EC 2.5.1.32). Catalysed by 15-cis-phytoene synthase: Rta_07700, Rta_15730.
2) Prephytoene diphosphate => 15-cis-Phytoene. Prephytoene diphosphate <=> Diphosphate + 15-cis-Phytoene (R04218, EC 2.5.1.32). Catalysed by 15-cis-phytoene synthase: Rta_07700, Rta_15730.
3) 15-cis-Phytoene => 15,9'-dicis-Phytofluene. Reaction R09653. No gene is listed for this step.
4) 15,9'-dicis-Phytofluene => 9,15,9'-tricis-zeta-Carotene. Reaction R09654. No gene is listed for this step.
5) 9,15,9'-tricis-zeta-Carotene => 9,9'-dicis-zeta-Carotene. Reaction R09655. No gene is listed for this step.
6) 9,9'-dicis-zeta-Carotene => 7,9,9'-tricis-Neurosporene. Reaction R09656. No gene is listed for this step.
7) 7,9,9'-tricis-Neurosporene => 7,9,7',9'-tetracis-Lycopene. Reaction R09658. No gene is listed for this step.
8) 7,9,7',9'-tetracis-Lycopene => Lycopene. Reaction R07512. No gene is listed for this step.
9) From the product of step 2: 15-cis-Phytoene => all-trans-Phytofluene. 15-cis-Phytoene + Acceptor <=> all-trans-Phytofluene + Reduced acceptor (R09692, EC 1.3.99.28, 1.3.99.29, 1.3.99.31). Catalysed by phytoene desaturase: Rta_07710.
10) all-trans-Phytofluene => all-trans-zeta-Carotene. all-trans-Phytofluene + Acceptor <=> all-trans-zeta-Carotene + Reduced acceptor (R04787, EC 1.3.99.28, 1.3.99.29, 1.3.99.31). Catalysed by phytoene desaturase: Rta_07710.
11) all-trans-zeta-Carotene => all-trans-Neurosporene. all-trans-zeta-Carotene + Reduced acceptor + Oxygen <=> all-trans-Neurosporene + 2 H2O + Acceptor (R04798, EC 1.3.99.26, 1.3.99.28, 1.3.99.31). Catalysed by phytoene desaturase: Rta_07710.
12) all-trans-Neurosporene => Lycopene. all-trans-Neurosporene + Reduced acceptor + Oxygen <=> Lycopene + Acceptor + 2 H2O (R04800, EC 1.3.99.26, 1.3.99.31). Catalysed by phytoene desaturase: Rta_07710.

Reaction sequence 2:
1) beta-Carotene => Echinenone. beta-Carotene + 2 Reduced acceptor + 2 Oxygen <=> Echinenone + 2 Acceptor + 3 H2O (R05345, EC 1.14.99.63). Catalysed by beta-carotene/zeaxanthin 4-ketolase: Rta_07690.
2) Echinenone => Canthaxanthin. Echinenone + 2 Reduced acceptor + 2 Oxygen <=> Canthaxanthin + 2 Acceptor + 3 H2O (R07563, EC 1.14.99.63). Catalysed by beta-carotene/zeaxanthin 4-ketolase: Rta_07690.
3) Canthaxanthin => Phoenicoxanthin. Canthaxanthin + 2 Reduced ferredoxin + H+ + Oxygen <=> Phoenicoxanthin + 2 Oxidized ferredoxin + H2O (R07568, EC 1.14.15.24). Catalysed by beta-carotene 3-hydroxylase: Rta_07680.
4) Phoenicoxanthin => Astaxanthin. Phoenicoxanthin + 2 Reduced ferredoxin + H+ + Oxygen <=> Astaxanthin + 2 Oxidized ferredoxin + H2O (R07572, EC 1.14.15.24). Catalysed by beta-carotene 3-hydroxylase: Rta_07680.

Reaction sequence 3:
1) Lycopene <=> gamma-Carotene (R05341, EC 5.5.1.19). Catalysed by lycopene beta-cyclase: Rta_07720.
2) gamma-Carotene <=> beta-Carotene (R03824, EC 5.5.1.19). Catalysed by lycopene beta-cyclase: Rta_07720.
3) beta-Carotene => beta-Cryptoxanthin. beta-Carotene + 2 Reduced ferredoxin + H+ + Oxygen <=> beta-Cryptoxanthin + 2 Oxidized ferredoxin + H2O (R07558, EC 1.14.15.24). Catalysed by beta-carotene 3-hydroxylase: Rta_07680.
4) beta-Cryptoxanthin => Zeaxanthin. beta-Cryptoxanthin + 2 Reduced ferredoxin + H+ + Oxygen <=> Zeaxanthin + 2 Oxidized ferredoxin + H2O (R07559, EC 1.14.15.24). Catalysed by beta-carotene 3-hydroxylase: Rta_07680.

Reaction sequence 4 (genes listed for only part of it):
1) Lycopene => delta-Carotene. Reaction R06963. No gene is listed for this step.
2) delta-Carotene <=> alpha-Carotene (R06962, EC 5.5.1.19). Catalysed by lycopene beta-cyclase: Rta_07720.
3) alpha-Carotene => Zeinoxanthin. alpha-Carotene + 2 Reduced ferredoxin + H+ + Oxygen <=> Zeinoxanthin + 2 Oxidized ferredoxin + H2O (R07530, EC 1.14.15.24). Catalysed by beta-carotene 3-hydroxylase: Rta_07680.
4) Zeinoxanthin => Lutein. Reaction R07531. No gene is listed for this step.

Further reactions:
Prephytoene diphosphate => 15-cis-Phytoene. Prephytoene diphosphate <=> all-trans-Phytoene + Diphosphate (R07270, EC 2.5.1.32). Catalysed by 15-cis-phytoene synthase: Rta_07700, Rta_15730.
all-trans-Neurosporene <=> beta-Zeacarotene (R04801, EC 5.5.1.19). Catalysed by lycopene beta-cyclase: Rta_07720.
beta-Zeacarotene <=> 7,8-Dihydro-beta-carotene (R07856, EC 5.5.1.19). Catalysed by lycopene beta-cyclase: Rta_07720.
(3R,2'S)-Myxol 2'-alpha-L-fucoside => (3S,2'S)-4-Ketomyxol 2'-alpha-L-fucoside. (3R,2'S)-Myxol 2'-alpha-L-fucoside + 2 Reduced acceptor + 2 Oxygen <=> (3S,2'S)-4-Ketomyxol 2'-alpha-L-fucoside + 2 Acceptor + 3 H2O (R07557, EC 1.14.99.64). Catalysed by beta-carotene/zeaxanthin 4-ketolase: Rta_07690.
alpha-Cryptoxanthin => Lutein. alpha-Cryptoxanthin + 2 Reduced ferredoxin + H+ + Oxygen <=> Lutein + 2 Oxidized ferredoxin + H2O (R07851, EC 1.14.15.24). Catalysed by beta-carotene 3-hydroxylase: Rta_07680.
Echinenone => 3'-Hydroxyechinenone. Echinenone + 2 Reduced ferredoxin + H+ + Oxygen <=> 3'-Hydroxyechinenone + 2 Oxidized ferredoxin + H2O (R07561, EC 1.14.15.24). Catalysed by beta-carotene 3-hydroxylase: Rta_07680.
3'-Hydroxyechinenone => Phoenicoxanthin. 3'-Hydroxyechinenone + 2 Reduced acceptor + 2 Oxygen <=> Phoenicoxanthin + 2 Acceptor + 3 H2O (R07566, EC 1.14.99.64). Catalysed by beta-carotene/zeaxanthin 4-ketolase: Rta_07690.
3'-Hydroxyechinenone => Adonixanthin. 3'-Hydroxyechinenone + 2 Reduced ferredoxin + H+ + Oxygen <=> Adonixanthin + 2 Oxidized ferredoxin + H2O (R07569, EC 1.14.15.24). Catalysed by beta-carotene 3-hydroxylase: Rta_07680.
Adonixanthin => Astaxanthin. Adonixanthin + 2 Reduced acceptor + 2 Oxygen <=> Astaxanthin + 2 Acceptor + 3 H2O (R07573, EC 1.14.99.64). Catalysed by beta-carotene/zeaxanthin 4-ketolase: Rta_07690.
Echinenone => 3-Hydroxyechinenone. Echinenone + 2 Reduced ferredoxin + H+ + Oxygen <=> 3-Hydroxyechinenone + 2 Oxidized ferredoxin + H2O (R07562, EC 1.14.15.24). Catalysed by beta-carotene 3-hydroxylase: Rta_07680.
3-Hydroxyechinenone => Phoenicoxanthin. 3-Hydroxyechinenone + 2 Reduced acceptor + 2 Oxygen <=> Phoenicoxanthin + 2 Acceptor + 3 H2O (R07567, EC 1.14.99.63). Catalysed by beta-carotene/zeaxanthin 4-ketolase: Rta_07690.
3-Hydroxyechinenone => Adonixanthin. 3-Hydroxyechinenone + 2 Reduced ferredoxin + H+ + Oxygen <=> Adonixanthin + 2 Oxidized ferredoxin + H2O (R07570, EC 1.14.15.24). Catalysed by beta-carotene 3-hydroxylase: Rta_07680.
Zeaxanthin => Adonixanthin. Zeaxanthin + 2 Reduced acceptor + 2 Oxygen <=> Adonixanthin + 2 Acceptor + 3 H2O (R07571, EC 1.14.99.64). Catalysed by beta-carotene/zeaxanthin 4-ketolase: Rta_07690.
Zeaxanthin => Zeaxanthin diglucoside. Zeaxanthin + 2 UDP-glucose <=> Zeaxanthin diglucoside + 2 UDP (R07574, EC 2.4.1.276). Catalysed by zeaxanthin glucosyltransferase: Rta_07730.
beta-Cryptoxanthin => 3'-Hydroxyechinenone. beta-Cryptoxanthin + 2 Reduced acceptor + 2 Oxygen <=> 3'-Hydroxyechinenone + 2 Acceptor + 3 H2O (R07564, EC 1.14.99.63). Catalysed by beta-carotene/zeaxanthin 4-ketolase: Rta_07690.
beta-Cryptoxanthin => 3-Hydroxyechinenone. beta-Cryptoxanthin + 2 Reduced acceptor + 2 Oxygen <=> 3-Hydroxyechinenone + 2 Acceptor + 3 H2O (R07565, EC 1.14.99.64). Catalysed by beta-carotene/zeaxanthin 4-ketolase: Rta_07690.

This pathway is Carotenoid biosynthesis - Ramlibacter tataouinensis.
KEGG pathway rta00906
Class: Metabolism > Metabolism of terpenoids and polyketides

Modules complete in this genome:
Lycopene biosynthesis, geranylgeranyl-PP => lycopene (M00097)
Astaxanthin biosynthesis, beta-carotene => astaxanthin (M01044)
Zeaxanthin biosynthesis, lycopene => beta-carotene => zeaxanthin (M01045)
